# Citrate cycle (TCA cycle) - Lactobacillus johnsonii DPC 6026
KEGG pathway ljh00020
Organism: Lactobacillus johnsonii DPC 6026 (Prokaryotes > Bacteria > Bacilli > Lactobacillus)
Projected from a reference pathway through KEGG orthologs, so not all of it need apply to this organism.
Class: Metabolism > Carbohydrate metabolism

Reactions
* Fumarate <=> (S)-Malate. (S)-Malate <=> Fumarate + H2O (R01082, EC 4.2.1.2). Catalysed by fumarate hydratase, class II: LJP_0835.
* Oxaloacetate => Phosphoenolpyruvate. ATP + Oxaloacetate <=> ADP + Phosphoenolpyruvate + CO2 (R00341, EC 4.1.1.49). Catalysed by phosphoenolpyruvate carboxykinase (ATP): LJP_0155.
